Organism: Halalkalibacillus sediminis. Proteins placed by automatic annotation (unreviewed entries).

Sub-pathway: sulfite from sulfate
Step 1 of 3: sulfate adenylyltransferase (EC 2.7.7.4). Genes: sat (CEY16_07650, A0A2I0QTX8)
  sulfate + ATP + H(+) = adenosine 5'-phosphosulfate + diphosphate [RHEA:18133]
Step 2 of 3: adenylyl-sulfate kinase (EC 2.7.1.25). Genes: cysC (CEY16_07660, A0A2I0QU11)
  adenosine 5'-phosphosulfate + ATP = 3'-phosphoadenylyl sulfate + ADP + H(+) [RHEA:24152]

Pathway: hydrogen sulfide biosynthesis (sulfur metabolism) in Halalkalibacillus sediminis.
